DTDP-L-rhamnose biosynthesis in Rossellomorea marisflavi

Class: Carbohydrate biosynthesis. Proteins placed by automatic annotation (unreviewed entries).

Member: dTDP-4-dehydrorhamnose 3,5-epimerase (EC 5.1.3.13). Genes: AF331_18760 (A0A0M0G084), AF331_16670 (A0A0M0G1U4)
  dTDP-4-dehydro-6-deoxy-alpha-D-glucose = dTDP-4-dehydro-beta-L-rhamnose [RHEA:16969]
Other members. Genes: AF331_18755 (A0A0M0FZA5), AF331_16680 (A0A0M0G2G0), AF331_06055 (A0A0M0GRG6)
